Organism: Homo sapiens

Components:
TTC39A (Tetratricopeptide repeat protein 39A, UniProt Q5SRH9)
PTRHD1 (Putative peptidyl-tRNA hydrolase PTRHD1, UniProt Q6GMV3)
P2RY12 (P2Y purinoceptor 12, UniProt Q9H244)

hu.MAP: huMAP3_02832.1
Evidence: machine learning method evidence used in automatic assertion (ECO:0008004)

Complex: Predicted complex P2RY12-PTRHD1-TTC39A
Complex Portal accession: CPX-21466